DTTP biosynthesis in Borborobacter arsenicus

Class: Pyrimidine metabolism. Proteins placed by automatic annotation (unreviewed entries).

Member: thymidylate synthase (EC 2.1.1.45). Genes: thyA (EET67_02370, A0A432VCP7)
  dUMP + (6R)-5,10-methylene-5,6,7,8-tetrahydrofolate = 7,8-dihydrofolate + dTMP [RHEA:12104]
